# Arginine biosynthesis - Borreliella spielmanii
KEGG pathway bspi00220
Organism: Borreliella spielmanii (Prokaryotes > Bacteria > Spirochaetota > Borreliella)
Derived from the reference map by orthology, which does not show that the pathway is active here.
Class: Metabolism > Amino acid metabolism

[Reactions]
- Carbamoyl phosphate => L-Citrulline. Carbamoyl phosphate + L-Ornithine <=> Orthophosphate + L-Citrulline (R01398, EC 2.1.3.3). Catalysed by ornithine carbamoyltransferase: argF (QIA25_04860).
- L-Arginine <=> L-Citrulline. L-Arginine + H2O <=> L-Citrulline + Ammonia (R00552, EC 3.5.3.6). Catalysed by arginine deiminase: arcA (QIA25_04855).
